EMBL GEMs Gillisia marina CBA3202: Riboflavin metabolism
Organism: Gillisia marina CBA3202
3 reactions and 3 genes.
The model file names no subsystems; reactions are grouped by the subsystem or pathway that their identifiers have in BiGG, VMH, KEGG or MetaCyc, so a group may be only a fragment of its pathway.

1. ACP1 FMN (ACP1_FMN), EC 3.1.3.2
   FMN + H2O → Phosphate + Riboflavin  (cytosol)
   Genes: WP_029331706.1

2. GTP cyclohydrolase II (GTPCII)
   GTP + 3 H2O → Formate + 2 H+ + Diphosphate + 2 5 Diamino 6 hydroxy 4 5 phosphoribosylamino pyrimidine  (cytosol)
   Genes: WP_010229684.1

3. Diaminohydroxyphosphoribosylaminopyrimidine deaminase (DHPPDA)
   H+ + H2O + 2 5 Diamino 6 hydroxy 4 5 phosphoribosylamino pyrimidine → 5-Amino-6-(5'-phosphoribosylamino)uracil + Ammonium  (cytosol)
   Genes: WP_010227768.1